Organism: Solanum tuberosum
Source: MapMan bin assignment (PLAZA 5.0)

Genes assigned to this bin (1):
- LOC102602572 (DNA replication licensing factor MCM5)

MapMan bin: Cell cycle organisation > DNA replication > preinitiation > MCM replicative DNA helicase complex > component MCM5
Identifier: 13.2.1.2.4
Parent bin: Cell cycle organisation > DNA replication > preinitiation > MCM replicative DNA helicase complex
